# alpha-Linolenic acid metabolism - Paramisgurnus dabryanus (large-scale loach)
KEGG pathway pdab00592
Organism: Paramisgurnus dabryanus (large-scale loach) (Eukaryotes > Animals > Fishes > Cypriniformes)
Projected from a reference pathway through KEGG orthologs, so not all of it need apply to this organism.
Class: Metabolism > Lipid metabolism

[Reactions]
  OPC8-CoA => trans-2-Enoyl-OPC8-CoA. OPC8-CoA + FAD <=> trans-2-Enoyl-OPC8-CoA + FADH2 (R07888, EC 1.3.3.6). Catalysed by acyl-CoA oxidase: acox3 (135778616).
  3-Oxo-OPC8-CoA => OPC6-CoA. OPC6-CoA + Acetyl-CoA <=> CoA + 3-Oxo-OPC8-CoA (R07891, EC 2.3.1.16). Catalysed by acetyl-CoA acyltransferase 1: acaa1 (135740092).
  OPC6-CoA => trans-2-Enoyl-OPC6-CoA. OPC6-CoA + FAD <=> trans-2-Enoyl-OPC6-CoA + FADH2 (R07892, EC 1.3.3.6). Catalysed by acyl-CoA oxidase: acox3.
  3-Oxo-OPC6-CoA => OPC4-CoA. OPC4-CoA + Acetyl-CoA <=> CoA + 3-Oxo-OPC6-CoA (R07895, EC 2.3.1.16). Catalysed by acetyl-CoA acyltransferase 1: acaa1.
  OPC4-CoA => trans-2-Enoyl-OPC4-CoA. OPC4-CoA + FAD <=> trans-2-Enoyl-OPC4-CoA + FADH2 (R07896, EC 1.3.3.6). Catalysed by acyl-CoA oxidase: acox3.
  3-Oxo-OPC4-CoA => (+)-7-Isojasmonic acid CoA. (+)-7-Isojasmonic acid CoA + Acetyl-CoA <=> CoA + 3-Oxo-OPC4-CoA (R07899, EC 2.3.1.16). Catalysed by acetyl-CoA acyltransferase 1: acaa1.
  (9Z,12Z,15Z)-Octadecatrienoic acid => Stearidonic acid. (9Z,12Z,15Z)-Octadecatrienoic acid + Reduced acceptor + Oxygen <=> Stearidonic acid + Acceptor + 2 H2O (R07861, EC 1.14.19.-). Catalysed by acyl-CoA 6-desaturase (Delta-6 desaturase): fads2 (135768251).
  Phosphatidylcholine => (9Z,12Z,15Z)-Octadecatrienoic acid. Phosphatidylcholine + H2O <=> 1-Acyl-sn-glycero-3-phosphocholine + (9Z,12Z,15Z)-Octadecatrienoic acid (R07859, EC 3.1.1.4). Catalysed by secretory phospholipase A2: pla2g12b (135732797), pla2g12a (135736041), pla2g1b (135741406), pla2g3 (135745350), pla2g10 (135759295), proca1 (135771298), 135779675; cytosolic phospholipase A2: 135727169, 135727175, 135732777, 135749650, pla2g4aa (135766726), 135786519; HRAS-like suppressor 3: 135759121.
  Phosphatidylcholine => (9Z,12Z,15Z)-Octadecatrienoic acid. Phosphatidylcholine + H2O <=> 2-Acyl-sn-glycero-3-phosphocholine + (9Z,12Z,15Z)-Octadecatrienoic acid (R07860, EC 3.1.1.32). Catalysed by HRAS-like suppressor 3: 135759121.
